A KEGG organism pathway
Organism: Streptomyces albus (Prokaryotes > Bacteria > Actinomycetota > Streptomyces)
The steps and any description are KEGG's general ones. This genome's genes are matched to them by orthology.

Interactions and regulation (reference wiring, genes placed by orthology)
  Key: -> activation, -| inhibition, => induced expression, =| repressed expression, --- binding, -+- dissociation, ..> indirect effect, -/- lost interaction, ... state change.
  SLNWT_1766 [iscS]/SLNWT_5725 [iscS] -> SLNWT_1411 [TST]/SLNWT_4070 [TST]
  SLNWT_2452 [moaD] group (SLNWT_2452 [moaD], SLNWT_4066 [moaD], SLNWT_4203 [moaD], SLNWT_4395 [moaD]) --- SLNWT_2129 [moeZR]
  SLNWT_2452 [moaD] group -> SLNWT_2096 [MOCS2B]
  SLNWT_1766 [iscS]/SLNWT_5725 [iscS] -> SLNWT_2129 [moeZR]

Genes
  SLNWT_1766: pyridoxal-phosphate-dependent aminotransferase [K04487; EC 2.8.1.7]
  SLNWT_5725: pyridoxalphosphate dependent protein [K04487; EC 2.8.1.7]
  SLNWT_1411: putative thiosulfate sulfurtransferase [K01011; EC 2.8.1.1, 2.8.1.2]
  SLNWT_4070: Thiosulfate sulfurtransferase, rhodanese [K01011; EC 2.8.1.1, 2.8.1.2]
  SLNWT_1762: tRNA methyl transferase [K00566; EC 2.8.1.13]
  SLNWT_2096: molybdopterin biosynthesis protein E [K03635; EC 2.8.1.12]
  SLNWT_6053: molybdenum cofactor biosynthesis protein [K03639; EC 4.1.99.22]
  SLNWT_2452: hypothetical protein [K03636]
  SLNWT_4066: molybdopterin converting factor [K03636]
  SLNWT_4203: hypothetical protein [K03636]
  SLNWT_4395: thiamine S protein [K03636]
  SLNWT_2129: molybdopterin synthase sulfurylase MoeB [K21147; EC 2.7.7.80, 2.7.7.-, 2.8.1.11, 2.8.1.-]
  SLNWT_4385: molybdenum cofactor biosynthesis protein [K03637; EC 4.6.1.17]

Name of this pathway: Sulfur relay system - Streptomyces albus
KEGG pathway sals04122
Class: Genetic Information Processing > Folding, sorting and degradation
